Cell Envelope Biosynthesis in Bartonella schoenbuchensis R1
Subsystem of EMBL GEMs Bartonella schoenbuchensis R1, a genome-scale metabolic model of Bartonella schoenbuchensis R1. It holds 87 reactions and 20 genes.
The model file names no subsystems; reactions are grouped by the subsystem or pathway that their identifiers have in BiGG, VMH, KEGG or MetaCyc, so a group may be only a fragment of its pathway.

reaction | equation | compartment | EC | gene rule | PMID
3OAR40: 3-oxoacyl-[acyl-carrier-protein] reductase (n-C4:0) | Acetoacetyl-ACP + H+ + Nicotinamide adenine dinucleotide phosphate - reduced <=> (3R)-3-Hydroxyacyl-[acyl-carrier protein] + Nicotinamide adenine dinucleotide phosphate | cytosol | 1.1.1.100 | WP_078689573.1 or WP_078689580.1 | -
3HAD40: 3-hydroxyacyl-[acyl-carrier-protein] dehydratase (n-C4:0) | (3R)-3-Hydroxyacyl-[acyl-carrier protein] => But-2-enoyl-[acyl-carrier protein] + H2O | cytosol | 4.2.1.58 | WP_007476100.1 or WP_078689658.1 | -
EAR40x: Enoyl-[acyl-carrier-protein] reductase (NADH) (n-C4:0) | But-2-enoyl-[acyl-carrier protein] + H+ + Nicotinamide adenine dinucleotide - reduced => Butyryl-ACP (n-C4:0ACP) + Nicotinamide adenine dinucleotide | cytosol | 2.3.1.- | WP_078689345.1 | -
3OAS60: 3-oxoacyl-[acyl-carrier-protein] synthase (n-C6:0) | Butyryl-ACP (n-C4:0ACP) + H+ + Malonyl-[acyl-carrier protein] => 3-Oxohexanoyl-[acyl-carrier protein] + Acyl carrier protein + CO2 | cytosol | 2.3.1.86 | WP_078689346.1 or WP_078689581.1 | -
3OAR60: 3-oxoacyl-[acyl-carrier-protein] reductase (n-C6:0) | 3-Oxohexanoyl-[acyl-carrier protein] + H+ + Nicotinamide adenine dinucleotide phosphate - reduced <=> (R)-3-Hydroxyhexanoyl-[acyl-carrier protein] + Nicotinamide adenine dinucleotide phosphate | cytosol | 2.3.1.86 | WP_078689573.1 or WP_078689580.1 | -
3HAD60: 3-hydroxyacyl-[acyl-carrier-protein] dehydratase (n-C6:0) | (R)-3-Hydroxyhexanoyl-[acyl-carrier protein] => H2O + Trans-Hex-2-enoyl-[acyl-carrier protein] | cytosol | 4.2.1.59 | WP_007476100.1 or WP_078689658.1 | -
EAR60x: Enoyl-[acyl-carrier-protein] reductase (NADH) (n-C6:0) | H+ + Nicotinamide adenine dinucleotide - reduced + Trans-Hex-2-enoyl-[acyl-carrier protein] => Hexanoyl-ACP (n-C6:0ACP) + Nicotinamide adenine dinucleotide | cytosol | 2.3.1.- | WP_078689345.1 | -
3OAS80: 3-oxoacyl-[acyl-carrier-protein] synthase (n-C8:0) | H+ + Hexanoyl-ACP (n-C6:0ACP) + Malonyl-[acyl-carrier protein] => 3-Oxooctanoyl-[acyl-carrier protein] + Acyl carrier protein + CO2 | cytosol | 2.3.1.86 | WP_078689346.1 or WP_078689581.1 | -
3OAR80: 3-oxoacyl-[acyl-carrier-protein] reductase (n-C8:0) | 3-Oxooctanoyl-[acyl-carrier protein] + H+ + Nicotinamide adenine dinucleotide phosphate - reduced <=> (R)-3-Hydroxyoctanoyl-[acyl-carrier protein] + Nicotinamide adenine dinucleotide phosphate | cytosol | 2.3.1.86 | WP_078689573.1 or WP_078689580.1 | -
3HAD80: 3-hydroxyacyl-[acyl-carrier-protein] dehydratase (n-C8:0) | (R)-3-Hydroxyoctanoyl-[acyl-carrier protein] => H2O + Trans-Oct-2-enoyl-[acyl-carrier protein] | cytosol | 4.2.1.59 | WP_007476100.1 or WP_078689658.1 | -
EAR80x: Enoyl-[acyl-carrier-protein] reductase (NADH) (n-C8:0) | H+ + Nicotinamide adenine dinucleotide - reduced + Trans-Oct-2-enoyl-[acyl-carrier protein] => Nicotinamide adenine dinucleotide + Octanoyl-ACP (n-C8:0ACP) | cytosol | 2.3.1.- | WP_078689345.1 | -
3OAS100: 3-oxoacyl-[acyl-carrier-protein] synthase (n-C10:0) | H+ + Malonyl-[acyl-carrier protein] + Octanoyl-ACP (n-C8:0ACP) => 3-Oxodecanoyl-[acyl-carrier protein] + Acyl carrier protein + CO2 | cytosol | 2.3.1.86 | WP_078689346.1 or WP_078689581.1 | -
3OAR100: 3-oxoacyl-[acyl-carrier-protein] reductase (n-C10:0) | 3-Oxodecanoyl-[acyl-carrier protein] + H+ + Nicotinamide adenine dinucleotide phosphate - reduced <=> (R)-3-Hydroxydecanoyl-[acyl-carrier protein] + Nicotinamide adenine dinucleotide phosphate | cytosol | 2.3.1.86 | WP_078689573.1 or WP_078689580.1 | -
3HAD100: 3-hydroxyacyl-[acyl-carrier-protein] dehydratase (n-C10:0) | (R)-3-Hydroxydecanoyl-[acyl-carrier protein] => H2O + Trans-Dec-2-enoyl-[acyl-carrier protein] | cytosol | 4.2.1.59 | WP_007476100.1 or WP_078689658.1 | -
EAR100x: Enoyl-[acyl-carrier-protein] reductase (NADH) (n-C10:0) | H+ + Nicotinamide adenine dinucleotide - reduced + Trans-Dec-2-enoyl-[acyl-carrier protein] => Decanoyl-ACP (n-C10:0ACP) + Nicotinamide adenine dinucleotide | cytosol | 2.3.1.- | WP_078689345.1 | -
3OAS120: 3-oxoacyl-[acyl-carrier-protein] synthase (n-C12:0) | Decanoyl-ACP (n-C10:0ACP) + H+ + Malonyl-[acyl-carrier protein] => 3-Oxododecanoyl-[acyl-carrier protein] + Acyl carrier protein + CO2 | cytosol | 2.3.1.86 | WP_078689346.1 or WP_078689581.1 | -
3OAR120: 3-oxoacyl-[acyl-carrier-protein] reductase (n-C12:0) | 3-Oxododecanoyl-[acyl-carrier protein] + H+ + Nicotinamide adenine dinucleotide phosphate - reduced <=> (R)-3-Hydroxydodecanoyl-[acyl-carrier protein] + Nicotinamide adenine dinucleotide phosphate | cytosol | 2.3.1.86 | WP_078689573.1 or WP_078689580.1 | -
3HAD120: 3-hydroxyacyl-[acyl-carrier-protein] dehydratase (n-C12:0) | (R)-3-Hydroxydodecanoyl-[acyl-carrier protein] => H2O + Trans-Dodec-2-enoyl-[acyl-carrier protein] | cytosol | 4.2.1.59 | WP_007476100.1 or WP_078689658.1 | -
EAR120x: Enoyl-[acyl-carrier-protein] reductase (NADH) (n-C12:0) | H+ + Nicotinamide adenine dinucleotide - reduced + Trans-Dodec-2-enoyl-[acyl-carrier protein] => Dodecanoyl-ACP (n-C12:0ACP) + Nicotinamide adenine dinucleotide | cytosol | 2.3.1.- | WP_078689345.1 | -
3OAS140: 3-oxoacyl-[acyl-carrier-protein] synthase (n-C14:0) | Dodecanoyl-ACP (n-C12:0ACP) + H+ + Malonyl-[acyl-carrier protein] => 3-Oxotetradecanoyl-[acyl-carrier protein] + Acyl carrier protein + CO2 | cytosol | 2.3.1.86 | WP_078689346.1 or WP_078689581.1 | -
3OAR140: 3-oxoacyl-[acyl-carrier-protein] reductase (n-C14:0) | 3-Oxotetradecanoyl-[acyl-carrier protein] + H+ + Nicotinamide adenine dinucleotide phosphate - reduced <=> (R)-3-Hydroxytetradecanoyl-[acyl-carrier protein] + Nicotinamide adenine dinucleotide phosphate | cytosol | 2.3.1.86 | WP_078689573.1 or WP_078689580.1 | -
3HAD140: 3-hydroxyacyl-[acyl-carrier-protein] dehydratase (n-C14:0) | (R)-3-Hydroxytetradecanoyl-[acyl-carrier protein] => H2O + Trans-Tetradec-2-enoyl-[acyl-carrier protein] | cytosol | 4.2.1.59 | WP_007476100.1 or WP_078689658.1 | -
EAR140x: Enoyl-[acyl-carrier-protein] reductase (NADH) (n-C14:0) | H+ + Nicotinamide adenine dinucleotide - reduced + Trans-Tetradec-2-enoyl-[acyl-carrier protein] => Myristoyl-ACP (n-C14:0ACP) + Nicotinamide adenine dinucleotide | cytosol | 2.3.1.- | WP_078689345.1 | -
3OAS160: 3-oxoacyl-[acyl-carrier-protein] synthase (n-C16:0) | H+ + Malonyl-[acyl-carrier protein] + Myristoyl-ACP (n-C14:0ACP) => 3-Oxohexadecanoyl-[acyl-carrier protein] + Acyl carrier protein + CO2 | cytosol | 2.3.1.86 | WP_078689346.1 or WP_078689581.1 | -
3OAR160: 3-oxoacyl-[acyl-carrier-protein] reductase (n-C16:0) | 3-Oxohexadecanoyl-[acyl-carrier protein] + H+ + Nicotinamide adenine dinucleotide phosphate - reduced <=> R-3-hydroxypalmitoyl-[acyl-carrier protein] + Nicotinamide adenine dinucleotide phosphate | cytosol | 2.3.1.86 | WP_078689573.1 or WP_078689580.1 | -
3HAD160: 3-hydroxyacyl-[acyl-carrier-protein] dehydratase (n-C16:0) | R-3-hydroxypalmitoyl-[acyl-carrier protein] => H2O + Trans-Hexadec-2-enoyl-[acyl-carrier protein] | cytosol | 4.2.1.59 | WP_007476100.1 or WP_078689658.1 | -
EAR160x: Enoyl-[acyl-carrier-protein] reductase (NADH) (n-C16:0) | H+ + Nicotinamide adenine dinucleotide - reduced + Trans-Hexadec-2-enoyl-[acyl-carrier protein] => Nicotinamide adenine dinucleotide + Palmitoyl-ACP (n-C16:0ACP) | cytosol | 1.3.1.9 | WP_078689345.1 | -
3OAS180: 3-oxoacyl-[acyl-carrier-protein] synthase (n-C18:0) | H+ + Malonyl-[acyl-carrier protein] + Palmitoyl-ACP (n-C16:0ACP) => 3-Oxooctadecanoyl-[acyl-carrier protein] + Acyl carrier protein + CO2 | cytosol | 2.3.1.41 | WP_078689346.1 or WP_078689581.1 | -
3OAR180: 3-oxoacyl-[acyl-carrier-protein] reductase (n-C18:0) | 3-Oxooctadecanoyl-[acyl-carrier protein] + H+ + Nicotinamide adenine dinucleotide phosphate - reduced <=> (R)-3-Hydroxyoctadecanoyl-[acyl-carrier protein] + Nicotinamide adenine dinucleotide phosphate | cytosol | 1.1.1.100 | WP_078689573.1 or WP_078689580.1 | -
3HAD180: 3-hydroxyacyl-[acyl-carrier-protein] dehydratase (n-C18:0) | (R)-3-Hydroxyoctadecanoyl-[acyl-carrier protein] => H2O + Trans-octadec-2-enoyl-[acyl-carrier protein] | cytosol | 4.2.1.61 | WP_007476100.1 or WP_078689658.1 | -
EAR180x: Enoyl-[acyl-carrier-protein] reductase (NADH) (n-C18:0) | H+ + Nicotinamide adenine dinucleotide - reduced + Trans-octadec-2-enoyl-[acyl-carrier protein] => Nicotinamide adenine dinucleotide + Octadecanoyl-ACP (n-C18:0ACP) | cytosol | 1.3.1.9 | WP_078689345.1 | -
EAR180y: Enoyl-[acyl-carrier-protein] reductase (NADPH) (n-C18:0) | H+ + Nicotinamide adenine dinucleotide phosphate - reduced + Trans-octadec-2-enoyl-[acyl-carrier protein] => Nicotinamide adenine dinucleotide phosphate + Octadecanoyl-ACP (n-C18:0ACP) | cytosol | 1.3.1.10 | WP_078689345.1 | -
AACPS2: Acyl-[acyl-carrier-protein] synthetase  (n-C14:1) | Acyl carrier protein + ATP + Tetradecenoate (n-C14:1) => AMP + Diphosphate + Cis-tetradec-7-enoyl-[acyl-carrier protein] (n-C14:1) | cytosol | 6.2.1.20 | - | -
3OAS161: 3-oxoacyl-[acyl-carrier-protein] synthase (n-C16:1) | H+ + Malonyl-[acyl-carrier protein] + Cis-tetradec-7-enoyl-[acyl-carrier protein] (n-C14:1) => 3-oxo-cis-palm-9-eoyl-[acyl-carrier protein] + Acyl carrier protein + CO2 | cytosol | 2.3.1.41 | WP_078689346.1 or WP_078689581.1 | -
3OAR161: 3-oxoacyl-[acyl-carrier-protein] reductase (n-C16:1) | 3-oxo-cis-palm-9-eoyl-[acyl-carrier protein] + H+ + Nicotinamide adenine dinucleotide phosphate - reduced => (R)-3-hydroxy-cis-palm-9-eoyl-[acyl-carrier protein] + Nicotinamide adenine dinucleotide phosphate | cytosol | 1.1.1.100 | WP_078689573.1 or WP_078689580.1 | -
3HAD161: 3-hydroxyacyl-[acyl-carrier-protein] dehydratase (n-C16:1) | (R)-3-hydroxy-cis-palm-9-eoyl-[acyl-carrier protein] => H2O + Trans-3-cis-9-palmitoleoyl-[acyl-carrier protein] | cytosol | 4.2.1.61 | WP_007476100.1 or WP_078689658.1 | -
EAR161x: Enoyl-[acyl-carrier-protein] reductase (NADH) (n-C16:1) | H+ + Nicotinamide adenine dinucleotide - reduced + Trans-3-cis-9-palmitoleoyl-[acyl-carrier protein] => Cis-hexadec-9-enoyl-[acyl-carrier protein] (n-C16:1) + Nicotinamide adenine dinucleotide | cytosol | 1.3.1.9 | WP_078689345.1 | -
3OAS181: 3-oxoacyl-[acyl-carrier-protein] synthase (n-C18:1) | H+ + Cis-hexadec-9-enoyl-[acyl-carrier protein] (n-C16:1) + Malonyl-[acyl-carrier protein] => 3-oxo-cis-vacc-11-enoyl-[acyl-carrier protein] + Acyl carrier protein + CO2 | cytosol | 2.3.1.179 | WP_078689346.1 or WP_078689581.1 | -
3OAR181: 3-oxoacyl-[acyl-carrier-protein] reductase (n-C18:1) | 3-oxo-cis-vacc-11-enoyl-[acyl-carrier protein] + H+ + Nicotinamide adenine dinucleotide phosphate - reduced => (R)-3-hydroxy-cis-vacc-11-enoyl-[acyl-carrier protein] + Nicotinamide adenine dinucleotide phosphate | cytosol | 1.1.1.100 | WP_078689573.1 or WP_078689580.1 | -
3HAD181: 3-hydroxyacyl-[acyl-carrier-protein] dehydratase (n-C18:1) | (R)-3-hydroxy-cis-vacc-11-enoyl-[acyl-carrier protein] => H2O + Trans-3-cis-11-vacceoyl-[acyl-carrier protein] | cytosol | 4.2.1.61 | WP_007476100.1 or WP_078689658.1 | -
EAR181x: Enoyl-[acyl-carrier-protein] reductase (NADH) (n-C18:1) | H+ + Nicotinamide adenine dinucleotide - reduced + Trans-3-cis-11-vacceoyl-[acyl-carrier protein] => Nicotinamide adenine dinucleotide + Cis-octadec-11-enoyl-[acyl-carrier protein] (n-C18:1) | cytosol | 1.3.1.9 | WP_078689345.1 | -
EAR181y: Enoyl-[acyl-carrier-protein] reductase (NADPH) (n-C18:1) | H+ + Nicotinamide adenine dinucleotide phosphate - reduced + Trans-3-cis-11-vacceoyl-[acyl-carrier protein] => Nicotinamide adenine dinucleotide phosphate + Cis-octadec-11-enoyl-[acyl-carrier protein] (n-C18:1) | cytosol | 1.3.1.10 | WP_078689345.1 | -
AACPS7: Acyl-[acyl-carrier-protein] synthetase  (n-C12:0) | Acyl carrier protein + ATP + Dodecanoate (n-C12:0) => AMP + Dodecanoyl-ACP (n-C12:0ACP) + Diphosphate | cytosol | 6.2.1. | - | -
EAR161y: Enoyl-[acyl-carrier-protein] reductase (NADPH) (n-C16:1) | H+ + Nicotinamide adenine dinucleotide phosphate - reduced + Trans-3-cis-9-palmitoleoyl-[acyl-carrier protein] => Cis-hexadec-9-enoyl-[acyl-carrier protein] (n-C16:1) + Nicotinamide adenine dinucleotide phosphate | cytosol | 1.3.1.10 | WP_078689345.1 | -
EAR160y: Enoyl-[acyl-carrier-protein] reductase (NADPH) (n-C16:0) | H+ + Nicotinamide adenine dinucleotide phosphate - reduced + Trans-Hexadec-2-enoyl-[acyl-carrier protein] => Nicotinamide adenine dinucleotide phosphate + Palmitoyl-ACP (n-C16:0ACP) | cytosol | 1.3.1.10 | WP_078689345.1 | -
EAR140y: Enoyl-[acyl-carrier-protein] reductase (NADPH) (n-C14:0) | H+ + Nicotinamide adenine dinucleotide phosphate - reduced + Trans-Tetradec-2-enoyl-[acyl-carrier protein] => Myristoyl-ACP (n-C14:0ACP) + Nicotinamide adenine dinucleotide phosphate | cytosol | 2.3.1.86 | WP_078689345.1 | -
EAR120y: Enoyl-[acyl-carrier-protein] reductase (NADPH) (n-C12:0) | H+ + Nicotinamide adenine dinucleotide phosphate - reduced + Trans-Dodec-2-enoyl-[acyl-carrier protein] => Dodecanoyl-ACP (n-C12:0ACP) + Nicotinamide adenine dinucleotide phosphate | cytosol | 2.3.1.86 | WP_078689345.1 | -
EAR100y: Enoyl-[acyl-carrier-protein] reductase (NADPH) (n-C10:0) | H+ + Nicotinamide adenine dinucleotide phosphate - reduced + Trans-Dec-2-enoyl-[acyl-carrier protein] => Decanoyl-ACP (n-C10:0ACP) + Nicotinamide adenine dinucleotide phosphate | cytosol | 2.3.1.86 | WP_078689345.1 | -
T2DECAI: Trans-2-decenoyl-ACP isomerase | Trans-Dec-2-enoyl-[acyl-carrier protein] <=> Cis-dec-3-enoyl-[acyl-carrier protein] (n-C10:1) | cytosol | - | WP_007476100.1 or WP_078689658.1 | -
3OAS121: 3-oxoacyl-[acyl-carrier-protein] synthase (n-C12:1) | Cis-dec-3-enoyl-[acyl-carrier protein] (n-C10:1) + H+ + Malonyl-[acyl-carrier protein] => 3-oxo-cis-dodec-5-enoyl-[acyl-carrier protein] + Acyl carrier protein + CO2 | cytosol | 2.3.1.41 | WP_078689346.1 or WP_078689581.1 | -
3OAR121: 3-oxoacyl-[acyl-carrier-protein] reductase (n-C12:1) | 3-oxo-cis-dodec-5-enoyl-[acyl-carrier protein] + H+ + Nicotinamide adenine dinucleotide phosphate - reduced => (R)-3-hydroxy-cis-dodec-5-enoyl-[acyl-carrier protein] + Nicotinamide adenine dinucleotide phosphate | cytosol | 1.1.1.100 | WP_078689573.1 or WP_078689580.1 | -
3HAD121: 3-hydroxyacyl-[acyl-carrier-protein] dehydratase (n-C12:1) | (R)-3-hydroxy-cis-dodec-5-enoyl-[acyl-carrier protein] => H2O + Trans-3-cis-5-dodecenoyl-[acyl-carrier protein] | cytosol | 4.2.1.61 | WP_007476100.1 or WP_078689658.1 | -
EAR121x: Enoyl-[acyl-carrier-protein] reductase (NADH) (n-C12:1) | H+ + Nicotinamide adenine dinucleotide - reduced + Trans-3-cis-5-dodecenoyl-[acyl-carrier protein] => Cis-dodec-5-enoyl-[acyl-carrier protein] (n-C12:1) + Nicotinamide adenine dinucleotide | cytosol | 1.3.1.9 | WP_078689345.1 | -
3OAS141: 3-oxoacyl-[acyl-carrier-protein] synthase (n-C14:1) | Cis-dodec-5-enoyl-[acyl-carrier protein] (n-C12:1) + H+ + Malonyl-[acyl-carrier protein] => 3-oxo-cis-myristol-7-eoyl-[acyl-carrier protein] + Acyl carrier protein + CO2 | cytosol | 2.3.1.41 | WP_078689346.1 or WP_078689581.1 | -
3OAR141: 3-oxoacyl-[acyl-carrier-protein] reductase (n-C14:1) | 3-oxo-cis-myristol-7-eoyl-[acyl-carrier protein] + H+ + Nicotinamide adenine dinucleotide phosphate - reduced => (R)-3-hydroxy-cis-myristol-7-eoyl-[acyl-carrier protein] + Nicotinamide adenine dinucleotide phosphate | cytosol | 1.1.1.100 | WP_078689573.1 or WP_078689580.1 | -
3HAD141: 3-hydroxyacyl-[acyl-carrier-protein] dehydratase (n-C14:1) | (R)-3-hydroxy-cis-myristol-7-eoyl-[acyl-carrier protein] => H2O + Trans-3-cis-7-myristoleoyl-[acyl-carrier protein] | cytosol | 4.2.1.61 | WP_007476100.1 or WP_078689658.1 | -
EAR141x: Enoyl-[acyl-carrier-protein] reductase (NADH) (n-C14:1) | H+ + Nicotinamide adenine dinucleotide - reduced + Trans-3-cis-7-myristoleoyl-[acyl-carrier protein] => Nicotinamide adenine dinucleotide + Cis-tetradec-7-enoyl-[acyl-carrier protein] (n-C14:1) | cytosol | 1.3.1.9 | WP_078689345.1 | -
EAR141y: Enoyl-[acyl-carrier-protein] reductase (NADPH) (n-C14:1) | H+ + Nicotinamide adenine dinucleotide phosphate - reduced + Trans-3-cis-7-myristoleoyl-[acyl-carrier protein] => Nicotinamide adenine dinucleotide phosphate + Cis-tetradec-7-enoyl-[acyl-carrier protein] (n-C14:1) | cytosol | 1.3.1.10 | WP_078689345.1 | -
EAR121y: Enoyl-[acyl-carrier-protein] reductase (NADPH) (n-C12:1) | H+ + Nicotinamide adenine dinucleotide phosphate - reduced + Trans-3-cis-5-dodecenoyl-[acyl-carrier protein] => Cis-dodec-5-enoyl-[acyl-carrier protein] (n-C12:1) + Nicotinamide adenine dinucleotide phosphate | cytosol | 1.3.1.10 | WP_078689345.1 | -
EAR80y: Enoyl-[acyl-carrier-protein] reductase (NADPH) (n-C8:0) | H+ + Nicotinamide adenine dinucleotide phosphate - reduced + Trans-Oct-2-enoyl-[acyl-carrier protein] => Nicotinamide adenine dinucleotide phosphate + Octanoyl-ACP (n-C8:0ACP) | cytosol | 2.3.1.86 | WP_078689345.1 | -
EAR60y: Enoyl-[acyl-carrier-protein] reductase (NADPH) (n-C6:0) | H+ + Nicotinamide adenine dinucleotide phosphate - reduced + Trans-Hex-2-enoyl-[acyl-carrier protein] => Hexanoyl-ACP (n-C6:0ACP) + Nicotinamide adenine dinucleotide phosphate | cytosol | 2.3.1.86 | WP_078689345.1 | -
EAR40y: Enoyl-[acyl-carrier-protein] reductase (NADPH) (n-C4:0) | But-2-enoyl-[acyl-carrier protein] + H+ + Nicotinamide adenine dinucleotide phosphate - reduced => Butyryl-ACP (n-C4:0ACP) + Nicotinamide adenine dinucleotide phosphate | cytosol | 2.3.1.86 | WP_078689345.1 | -
ALAALAr: D-alanine-D-alanine ligase (reversible) | 2 D-Alanine + ATP <=> ADP + D-Alanyl-D-alanine + H+ + Phosphate | cytosol | 6.3.2.4 | WP_078689930.1 | -
UGMDDS: UDP-N-acetylmuramoyl-L-alanyl-D-glutamyl-meso-2,6-diaminopimeloyl-D-alanyl-D-alanine synthetase | D-Alanyl-D-alanine + ATP + UDP-N-acetylmuramoyl-L-alanyl-D-gamma-glutamyl-meso-2,6-diaminopimelate => ADP + H+ + Phosphate + UDP-N-acetylmuramoyl-L-alanyl-D-glutamyl-meso-2,6-diaminopimeloyl-D-alanyl-D-alanine | cytosol | 6.3.2.10 | WP_078689934.1 | -
PAPPT3: Phospho-N-acetylmuramoyl-pentapeptide-transferase (meso-2,6-diaminopimelate) | Undecaprenyl phosphate + UDP-N-acetylmuramoyl-L-alanyl-D-glutamyl-meso-2,6-diaminopimeloyl-D-alanyl-D-alanine => Undecaprenyl-diphospho-N-acetylmuramoyl-L-alanyl-D-glutamyl-meso-2,6-diaminopimeloyl-D-alanyl-D-alanine + UMP | cytosol | 2.7.8.13 | WP_078689933.1 | -
UAGPT3: UDP-N-acetylglucosamine-N-acetylmuramyl-(pentapeptide)pyrophosphoryl-undecaprenol N-acetylglucosamine transferase | UDP-N-acetyl-D-glucosamine + Undecaprenyl-diphospho-N-acetylmuramoyl-L-alanyl-D-glutamyl-meso-2,6-diaminopimeloyl-D-alanyl-D-alanine => H+ + Undecaprenyl-diphospho-N-acetylmuramoyl-(N-acetylglucosamine)-L-ala-D-glu-meso-2,6-diaminopimeloyl-D-ala-D-ala + UDP | cytosol | 2.4.1.227 | - | -
UAAGMDt: PBP substrate translocator | Undecaprenyl-diphospho-N-acetylmuramoyl-(N-acetylglucosamine)-L-ala-D-glu-meso-2,6-diaminopimeloyl-D-ala-D-ala [cytosol] <=> Undecaprenyl-diphospho-N-acetylmuramoyl-(N-acetylglucosamine)-L-ala-D-glu-meso-2,6-diaminopimeloyl-D-ala-D-ala [extracellular space] | several | - | - | -
FACOAL161t2pp: Fatty-acid-CoA ligase (hexadecenoate transport via vectoral Co-A coupling) | ATP [cytosol] + Coenzyme A [cytosol] + H+ [periplasm] + Hexadecenoate (n-C16:1) [periplasm] => AMP [cytosol] + H+ [cytosol] + Hexadecenoyl-CoA (n-C16:1CoA) [cytosol] + Diphosphate [cytosol] | several | - | - | -
FACOAE161: Fatty-acid-CoA thioesterase (hexadecenoate) | H2O + Hexadecenoyl-CoA (n-C16:1CoA) => Coenzyme A + H+ + Hexadecenoate (n-C16:1) | cytosol | - | - | -
G1PACT: Glucosamine-1-phosphate N-acetyltransferase | Acetyl-CoA + D-Glucosamine 1-phosphate => N-Acetyl-D-glucosamine 1-phosphate + Coenzyme A + H+ | cytosol | 2.3.1.157 | - | -
UAGDP: UDP-N-acetylglucosamine diphosphorylase | N-Acetyl-D-glucosamine 1-phosphate + H+ + UTP => Diphosphate + UDP-N-acetyl-D-glucosamine | cytosol | 2.7.7.23 | - | -
UAGCVT: UDP-N-acetylglucosamine 1-carboxyvinyltransferase | Phosphoenolpyruvate + UDP-N-acetyl-D-glucosamine => Phosphate + UDP-N-acetyl-3-O-(1-carboxyvinyl)-D-glucosamine | cytosol | 2.5.1.7 | WP_010704304.1 | -
UAPGR: UDP-N-acetylenolpyruvoylglucosamine reductase | H+ + Nicotinamide adenine dinucleotide phosphate - reduced + UDP-N-acetyl-3-O-(1-carboxyvinyl)-D-glucosamine => Nicotinamide adenine dinucleotide phosphate + UDP-N-acetylmuramate | cytosol | 1.3.1.98 | WP_078689931.1 | -
UAMAS: UDP-N-acetylmuramoyl-L-alanine synthetase | L-Alanine + ATP + UDP-N-acetylmuramate => ADP + H+ + Phosphate + UDP-N-acetylmuramoyl-L-alanine | cytosol | 6.3.2.8 | WP_078689932.1 | -
UAMAGS: UDP-N-acetylmuramoyl-L-alanyl-D-glutamate synthetase | ATP + D-Glutamate + UDP-N-acetylmuramoyl-L-alanine => ADP + H+ + Phosphate + UDP-N-acetylmuramoyl-L-alanyl-D-glutamate | cytosol | 6.3.2.9 | - | -
UAAGDS: UDP-N-acetylmuramoyl-L-alanyl-D-glutamyl-meso-2,6-diaminopimelate synthetase | Meso-2,6-Diaminoheptanedioate + ATP + UDP-N-acetylmuramoyl-L-alanyl-D-glutamate => ADP + H+ + Phosphate + UDP-N-acetylmuramoyl-L-alanyl-D-gamma-glutamyl-meso-2,6-diaminopimelate | cytosol | 6.3.2.13 | - | -
GALUi: UTP-glucose-1-phosphate uridylyltransferase (irreversible) | D-Glucose 1-phosphate + H+ + UTP => Diphosphate + UDPglucose | cytosol | 2.7.7.9 | WP_078689466.1 | -
GF6PTA: Glutamine-fructose-6-phosphate transaminase | D-Fructose 6-phosphate + L-Glutamine => D-Glucosamine 6-phosphate + L-Glutamate | cytosol | 2.6.1.16 | WP_078689807.1 | -
PGAMT: Phosphoglucosamine mutase | D-Glucosamine 1-phosphate <=> D-Glucosamine 6-phosphate | cytosol | 5.4.2.10 | WP_078690174.1 | -
GLUR: Glutamate racemase | D-Glutamate <=> L-Glutamate | cytosol | 5.1.1.3 | WP_078689753.1 | -
MDDCP1ex: Murein D,D-carboxypeptidase (murein5px4p) (periplasm) | H2O + Two disacharide linked murein units, pentapeptide crosslinked tetrapeptide (A2pm->D-ala) (middle of chain) => D-Alanine + Two disacharide linked murein units, tetrapeptide corsslinked tetrapeptide (A2pm->D-ala) (middle of chain) | extracellular space | 3.4.16.4 | WP_078690247.1 | -
MDDCP2ex: Murein D,D-carboxypeptidase (murein5px4px4p) (periplasm) | H2O + Three disacharide linked murein units (pentapeptide crosslinked tetrapeptide (A2pm->D-ala) tetrapeptide corsslinked tetrapeptide (A2pm->D-ala)) (middle of chain) => D-Alanine + Three disacharide linked murein units (tetrapeptide crosslinked tetrapeptide (A2pm->D-ala) & tetrapeptide corsslinked tetrapeptide (A2pm->D-ala)) (middle of chain) | extracellular space | 3.4.16.4 | WP_078690247.1 | -
MDDCP3ex: Murein D,D-carboxypeptidase (murein5p5p) (periplasm) | H2O + Two linked disacharide pentapeptide murein units (uncrosslinked, middle of chain) => D-Alanine + Two linked disacharide pentapeptide and tetrapeptide murein units (uncrosslinked, middle of chain) | extracellular space | 3.4.16.4 | WP_078690247.1 | -
MDDCP4ex: Murein D,D-carboxypeptidase (murein5p4p) (periplasm) | H2O + Two linked disacharide pentapeptide and tetrapeptide murein units (uncrosslinked, middle of chain) => D-Alanine + Two linked disacharide tetrapeptide murein units (uncrosslinked, middle of chain) | extracellular space | 3.4.16.4 | WP_078690247.1 | -
MDDCP5ex: Murein D,D-carboxypeptidase (murein5p3p) (periplasm) | H2O + Two linked disacharide pentapeptide and tripeptide murein units (uncrosslinked, middle of chain) => D-Alanine + Two linked disacharide tetrapeptide and tripeptide murein units (uncrosslinked, middle of chain) | extracellular space | 3.4.16.4 | WP_078690247.1 | -
MI1PP: Myo-inositol 1-phosphatase | H2O + 1D-myo-Inositol 1-phosphate => Myo-Inositol + Phosphate | cytosol | 3.1.3.25 | WP_078689388.1 | -
UDCPDP: Undecaprenyl-diphosphatase | H2O + Undecaprenyl diphosphate => H+ + Phosphate + Undecaprenyl phosphate | cytosol | - | WP_078689578.1 | -